Organism: Schrenkiella parvula
Source: MapMan bin assignment (PLAZA 5.0)

Genes assigned to this bin (13):
Sp2g21310, Sp3g04800, Sp2g10220, SpUn0028_0020, Sp2g05920, Sp7g18040, Sp1g08150, Sp6g06050, Sp2g23410, Sp7g18030, Sp3g07790, Sp5g01310, Sp4g28960

MapMan bin: Cell wall organisation > pectin > modification and degradation > pectin acetylesterase
Identifier: 21.3.5.4
Parent bin: Cell wall organisation > pectin > modification and degradation
